Organism: Hanstruepera neustonica. Proteins placed by automatic annotation (unreviewed entries).

Sub-pathway: D-alanine from L-alanine
Step 1 of 1: alanine racemase (EC 5.1.1.1). Genes: alr (C1T31_01580, A0A2K1E3H9)
  L-alanine = D-alanine [RHEA:20249]

Pathway: D-alanine biosynthesis (amino-acid biosynthesis) in Hanstruepera neustonica.
